Pathway: Chloroalkane and chloroalkene degradation - Marinomonas sp. MWYL1
KEGG pathway mmw00625
Organism: Marinomonas sp. MWYL1 (Prokaryotes > Bacteria > other Gammaproteobacteria > Marinomonas)
The steps and any description are KEGG's general ones. This genome's genes are matched to them by orthology.
Class: Metabolism > Xenobiotics biodegradation and metabolism

## Reactions
Formaldehyde => Formate. Formaldehyde + NAD+ + H2O <=> Formate + NADH + H+ (R00604, EC 1.2.1.46). Catalysed by glutathione-independent formaldehyde dehydrogenase: Mmwyl1_3060.
Chloroacetaldehyde => Chloroacetic acid. Chloroacetaldehyde + NAD+ + H2O <=> Chloroacetic acid + NADH + H+ (R05286, EC 1.2.1.3). Catalysed by aldehyde dehydrogenase (NAD+): Mmwyl1_3077, Mmwyl1_4166.
Chloroacetic acid => Glycolate. Chloroacetic acid + H2O <=> Glycolate + Hydrochloric acid (R05287, EC 3.8.1.2). Catalysed by 2-haloacid dehalogenase: Mmwyl1_3076.
trans-3-Chloro-2-propene-1-ol => trans-3-Chloroallyl aldehyde. trans-3-Chloro-2-propene-1-ol + NAD+ <=> trans-3-Chloroallyl aldehyde + NADH + H+ (R05233, EC 1.1.1.1). Catalysed by S-(hydroxymethyl)glutathione dehydrogenase / alcohol dehydrogenase: Mmwyl1_3680; alcohol dehydrogenase, propanol-preferring: Mmwyl1_0234, Mmwyl1_0237, Mmwyl1_1967.
trans-3-Chloroallyl aldehyde => trans-3-Chloroacrylic acid. trans-3-Chloroallyl aldehyde + H2O <=> trans-3-Chloroacrylic acid + 2 H+ (R05237, EC 1.2.1.3). Catalysed by aldehyde dehydrogenase (NAD+): Mmwyl1_3077, Mmwyl1_4166.
cis-3-Chloro-2-propene-1-ol => cis-3-Chloroallyl aldehyde. cis-3-Chloro-2-propene-1-ol + NAD+ <=> cis-3-Chloroallyl aldehyde + NADH + H+ (R05234, EC 1.1.1.1). Catalysed by S-(hydroxymethyl)glutathione dehydrogenase / alcohol dehydrogenase: Mmwyl1_3680; alcohol dehydrogenase, propanol-preferring: Mmwyl1_0234, Mmwyl1_0237, Mmwyl1_1967.
cis-3-Chloroallyl aldehyde => cis-3-Chloroacrylic acid. cis-3-Chloroallyl aldehyde + H2O <=> cis-3-Chloroacrylic acid + 2 H+ (R05238, EC 1.2.1.3). Catalysed by aldehyde dehydrogenase (NAD+): Mmwyl1_3077, Mmwyl1_4166.
